DTTP biosynthesis in Streptomyces zinciresistens K42

Class: Pyrimidine metabolism. Proteins placed by automatic annotation (unreviewed entries).

Member: thymidylate synthase (FAD) (EC 2.1.1.148). Genes: thyX (SZN_22301, G2GG26)
  dUMP + (6R)-5,10-methylene-5,6,7,8-tetrahydrofolate + NADPH + H(+) = dTMP + (6S)-5,6,7,8-tetrahydrofolate + NADP(+) [RHEA:29043]
